Glycolysis in Adlercreutzia caecimuris B7

Class: Carbohydrate degradation. Proteins placed by automatic annotation (unreviewed entries).

Sub-pathway: D-glyceraldehyde 3-phosphate from glycerone phosphate
Step 1 of 1: triose-phosphate isomerase (EC 5.3.1.1). Genes: tpiA (C811_00476, R9L1Y3)
  D-glyceraldehyde 3-phosphate = dihydroxyacetone phosphate [RHEA:18585]

Sub-pathway: pyruvate from D-glyceraldehyde 3-phosphate
Step 2 of 5: phosphoglycerate kinase (EC 2.7.2.3). Genes: pgk (C811_00475, R9L1B0)
  (2R)-3-phosphoglycerate + ATP = (2R)-3-phospho-glyceroyl phosphate + ADP [RHEA:14801]
Step 3 of 5: phosphoglycerate mutase (2,3-diphosphoglycerate-dependent) (EC 5.4.2.11); phosphoglycerate mutase (2,3-diphosphoglycerate-independent) (EC 5.4.2.12). Genes: gpmI (C811_00477, R9L9P4)
  (2R)-2-phosphoglycerate = (2R)-3-phosphoglycerate [RHEA:15901]
Step 4 of 5: phosphopyruvate hydratase (EC 4.2.1.11). Genes: eno (C811_01083, R9KVT8)
  (2R)-2-phosphoglycerate = phosphoenolpyruvate + H2O [RHEA:10164]
